EMBL GEMs Microbulbifer marinus CGMCC 1 10657: Citric Acid Cycle
Organism: Microbulbifer marinus CGMCC 1 10657
11 reactions and 16 genes.
The model file names no subsystems; reactions are grouped by the subsystem or pathway that their identifiers have in BiGG, VMH, KEGG or MetaCyc, so a group may be only a fragment of its pathway.

1. Oxoglutarate dehydrogenase (dihydrolipoamide S-succinyltransferase), EC 2.3.1.61
   Coenzyme A + S Succinyldihydrolipoamide → Succinyl-CoA + Dihydrolipoamide  (cytosol)
   Genes: WP_091386105.1

2. Succinyl-CoA synthetase (ADP-forming), EC 6.2.1.5
   ATP + Coenzyme A + Succinate ⇌ ADP + Phosphate + Succinyl-CoA  (cytosol)
   Genes: WP_091386100.1 and WP_091386102.1

3. Fumarase, EC 4.2.1.2
   Fumarate + H2O ⇌ L-Malate  (cytosol)
   Genes: WP_091383921.1 or WP_091388878.1

4. Malate dehydrogenase, EC 1.1.1.37
   L-Malate + Nicotinamide adenine dinucleotide ⇌ H+ + Nicotinamide adenine dinucleotide - reduced + Oxaloacetate  (cytosol)
   Genes: WP_091384964.1

5. Citrate synthase, EC 2.3.3.3
   Acetyl-CoA + H2O + Oxaloacetate → Citrate + Coenzyme A + H+  (cytosol)
   Genes: WP_091386115.1

6. Aconitase, EC 4.2.1.3
   Citrate ⇌ Isocitrate  (cytosol)
   Genes: WP_091384253.1

7. Aconitase (half-reaction B, Isocitrate hydro-lyase), EC 4.2.1.3
   Cis-Aconitate + H2O ⇌ Isocitrate  (cytosol)
   Genes: WP_091384253.1 or WP_091387097.1

8. Isocitrate dehydrogenase (NADP), EC 1.1.1.42
   Isocitrate + Nicotinamide adenine dinucleotide phosphate ⇌ 2-Oxoglutarate + CO2 + Nicotinamide adenine dinucleotide phosphate - reduced  (cytosol)
   Genes: WP_091384889.1

9. 2-Oxogluterate dehydrogenase, EC 2.3.1.61
   2-Oxoglutarate + Coenzyme A + Nicotinamide adenine dinucleotide → CO2 + Nicotinamide adenine dinucleotide - reduced + Succinyl-CoA  (cytosol)
   Genes: WP_091386103.1 and WP_091386105.1 and WP_091386988.1

10. Aconitase (half-reaction A, Citrate hydro-lyase), EC 4.2.1.3
   Citrate ⇌ Cis-Aconitate + H2O  (cytosol)
   Genes: WP_091384253.1 or WP_091387097.1

11. Succinate dehydrogenase, EC 1.3.5.1
   Flavin adenine dinucleotide reduced + Fumarate → Flavin adenine dinucleotide oxidized + Succinate  (cytosol)
   Genes: WP_091386107.1 and WP_091386109.1 and WP_091386111.1 and WP_091386113.1